# Protein modification > phosphorylation > TKL protein kinase superfamily > RLCK-IX receptor-like protein kinase families > receptor-like protein kinase (RLCK-IXb)

Organism: Phyllostachys edulis
Source: MapMan bin assignment (PLAZA 5.0)

Genes assigned to this bin (31):
- PH02Gene01616
- PH02Gene01617
- PH02Gene02671
- PH02Gene02907
- PH02Gene02969
- PH02Gene06109
- PH02Gene06110
- PH02Gene11175
- PH02Gene11180
- PH02Gene12681
- PH02Gene12983
- PH02Gene20272
- PH02Gene23331
- PH02Gene23333
- PH02Gene23334
- PH02Gene24741
- PH02Gene28285
- PH02Gene29010
- PH02Gene37801
- PH02Gene38541
- PH02Gene38974
- PH02Gene39022
- PH02Gene43340
- PH02Gene43718
- PH02Gene43728
- PH02Gene45520
- PH02Gene45727
- PH02Gene45728
- PH02Gene46418
- PH02Gene46734
- PH02Gene47157

Identifier: 18.4.1.39.2
Parent bin: Protein modification > phosphorylation > TKL protein kinase superfamily > RLCK-IX receptor-like protein kinase families
